# RNA processing > messenger ribonucleoparticle (mRNP) export > mRNP remodeling > ATP-dependent helicase (DBP5/LOS4)

Organism: Marchantia polymorpha
Source: MapMan bin assignment (PLAZA 5.0)

Genes assigned to this bin (1):
- Mapoly0035s0045

Identifier: 16.10.3.1
Parent bin: RNA processing > messenger ribonucleoparticle (mRNP) export > mRNP remodeling
